Glycolysis in Aspergillus bombycis

Class: Carbohydrate degradation. Proteins placed by automatic annotation (unreviewed entries).

Sub-pathway: D-glyceraldehyde 3-phosphate and glycerone phosphate from D-glucose
Step 1 of 4: hexokinase (EC 2.7.1.1). Genes: ABOM_005341 (A0A1F8A4V1)
  a D-hexose + ATP = a D-hexose 6-phosphate + ADP + H(+) [RHEA:22740]
  D-fructose + ATP = D-fructose 6-phosphate + ADP + H(+) [RHEA:16125]
Step 2 of 4: glucose-6-phosphate isomerase (EC 5.3.1.9). Genes: pgi (ABOM_010219, A0A1F7ZNK5)
  alpha-D-glucose 6-phosphate = beta-D-fructose 6-phosphate [RHEA:11816]
Step 3 of 4: 6-phosphofructokinase (EC 2.7.1.11). Genes: ABOM_004601 (A0A1F8A484), ABOM_001920 (A0A1F8AD91)
  beta-D-fructose 6-phosphate + ATP = beta-D-fructose 1,6-bisphosphate + ADP + H(+) [RHEA:16109]
Step 4 of 4: fructose-bisphosphate aldolase (EC 4.1.2.13). Genes: ABOM_010320 (A0A1F7ZNB5), ABOM_009141 (A0A1F7ZRW3), ABOM_004484 (A0A1F8A6I6), ABOM_002630 (A0A1F8A6Q1), ABOM_002167 (A0A1F8A961), ABOM_000018 (A0A1F8AH99)
  beta-D-fructose 1,6-bisphosphate = D-glyceraldehyde 3-phosphate + dihydroxyacetone phosphate [RHEA:14729]

Sub-pathway: D-glyceraldehyde 3-phosphate from glycerone phosphate
Step 1 of 1: triose-phosphate isomerase (EC 5.3.1.1). Genes: ABOM_008839 (A0A1F7ZVU9), ABOM_002976 (A0A1F8AAW7)
  D-glyceraldehyde 3-phosphate = dihydroxyacetone phosphate [RHEA:18585]

Sub-pathway: pyruvate from D-glyceraldehyde 3-phosphate
Step 1 of 5: glyceraldehyde-3-phosphate dehydrogenase (NAD(P)(+)) (phosphorylating) (EC 1.2.1.59). Genes: ABOM_003316 (A0A1F8A931)
  D-glyceraldehyde 3-phosphate + phosphate + NADP(+) = (2R)-3-phospho-glyceroyl phosphate + NADPH + H(+) [RHEA:10296]
Step 1 of 5: glyceraldehyde-3-phosphate dehydrogenase (phosphorylating) (EC 1.2.1.12); glyceraldehyde-3-phosphate dehydrogenase (NAD(P)(+)) (phosphorylating) (EC 1.2.1.59). Genes: ABOM_010579 (A0A1F7ZMJ4), ABOM_004537 (A0A1F8A523)
  D-glyceraldehyde 3-phosphate + phosphate + NAD(+) = (2R)-3-phospho-glyceroyl phosphate + NADH + H(+) [RHEA:10300]
Step 3 of 5: phosphoglycerate mutase (2,3-diphosphoglycerate-dependent) (EC 5.4.2.11); phosphoglycerate mutase (2,3-diphosphoglycerate-independent) (EC 5.4.2.12). Genes: ABOM_005509 (A0A1F8A2X2)
  (2R)-2-phosphoglycerate = (2R)-3-phosphoglycerate [RHEA:15901]
Step 4 of 5: phosphopyruvate hydratase (EC 4.2.1.11). Genes: ABOM_009238 (A0A1F7ZQU6)
  (2R)-2-phosphoglycerate = phosphoenolpyruvate + H2O [RHEA:10164]
Step 5 of 5: pyruvate kinase (EC 2.7.1.40). Genes: ABOM_010990 (A0A1F7ZLX3)
  pyruvate + ATP = phosphoenolpyruvate + ADP + H(+) [RHEA:18157]

Not placed at a step:
Other members. Genes: ABOM_010976 (A0A1F7ZMD6), ABOM_009731 (A0A1F7ZQC7), ABOM_005575 (A0A1F8A1X6), ABOM_003469 (A0A1F8AAJ0)
